Protein ubiquitination in Bicyclus anynana

Class: Protein modification. Proteins placed by automatic annotation (unreviewed entries).

Other members. Genes: LOC112043090 (A0A6J1MG50), LOC112043403 (A0A6J1MH80), LOC112043789 (A0A6J1MIF5), LOC112044763 (A0A6J1MLT9), LOC112043433 (A0A6J1MNY4), LOC112043910 (A0A6J1MR06), LOC112044313 (A0A6J1MSJ9), LOC112046490 (A0A6J1MTC4), LOC112046270 (A0A6J1MVR6), LOC112047443 (A0A6J1MXP6), LOC112048578 (A0A6J1N241), LOC112045297 (A0A6J1N2R5), LOC112046470 (A0A6J1N791), LOC112052426 (A0A6J1NHP3), LOC112052726 (A0A6J1NIV0), LOC112053351 (A0A6J1NL62), LOC112051661 (A0A6J1NMD3), LOC112053680 (A0A6J1NMF6), LOC112052276 (A0A6J1NPP7), LOC112052727 (A0A6J1NRC1), LOC112053520 (A0A6J1NU93), LOC112054877 (A0A6J1NV33), LOC112055060 (A0A6J1P0W9), LOC112055461 (A0A6J1P1Y5), LOC112057823 (A0A6J1P8J9), LOC112058559 (A0A6J1PBH7)
